Organism: Erigeron canadensis
Source: MapMan bin assignment (PLAZA 5.0)

Genes assigned to this bin (2):
- ECA233G1721
- ECA238G0011

MapMan bin: Protein translocation > nucleus > nucleocytoplasmic transport > cargo receptor activities > import karyopherin (IMB3)
Identifier: 23.5.1.2.4
Parent bin: Protein translocation > nucleus > nucleocytoplasmic transport > cargo receptor activities
